One subsystem of EMBL GEMs filamentous cyanobacterium ESFC 1, a genome-scale metabolic model of filamentous cyanobacterium ESFC 1: 4 reactions and 7 genes.
The model file names no subsystems; reactions are grouped by the subsystem or pathway that their identifiers have in BiGG, VMH, KEGG or MetaCyc, so a group may be only a fragment of its pathway.

reaction | equation | compartment | EC | gene rule | PMID
Glycolate oxidase | Glycolate + O2 => Glyoxylate + Hydrogen peroxide | cytosol | 1.1.3.15 | (WP_018398791.1 and WP_018399424.1 and WP_018399425.1) or (WP_018399424.1 and WP_018399425.1 and WP_018400092.1) | -
Glyoxylate dehydrogenase | Glyoxylate + H2O + O2 => H+ + Hydrogen peroxide + Oxalate | cytosol | 1.2.3.5 | WP_018399793.1 | -
Serine-glyoxilate aminotransferase | Glyoxylate + L-Serine <=> Glycine + Hydroxypyruvate | cytosol | 2.6.1.45 | WP_018397409.1 | -
Glycine oxidase | Glycine + H2O + O2 => Glyoxylate + Hydrogen peroxide + Ammonium | cytosol | 1.4.3.19, 1.4.3.3 | WP_018397143.1 | -

Subsystem: Glyoxylate and dicarboxylate metabolism